Entner-Doudoroff pathway in Diaphorobacter nitroreducens SL-205

Genome GCF_002214645.1 (Betaproteobacteria); 1 of 1 orthologous groups present.

- Eda, 2-keto-3-deoxy-6-phosphogluconate aldolase (COG0800; EC 4.1.2.14): BA022_RS04320 (WP_011805291.1, 215 aa)
  2-dehydro-3-deoxy-6-phospho-D-gluconate = D-glyceraldehyde 3-phosphate + pyruvate
